# Aminobenzoate degradation - Arthrobacter zhangbolii
KEGG pathway azh00627
Organism: Arthrobacter zhangbolii (Prokaryotes > Bacteria > Actinomycetota > Arthrobacter)
Derived from the reference map by orthology, which does not show that the pathway is active here.
Only part of this genome's gene assignments is listed here.
Class: Metabolism > Xenobiotics biodegradation and metabolism

Reactions
* Benzoyl phosphate => Benzoate. Benzoyl phosphate + H2O <=> Benzoate + Orthophosphate (R01421, EC 3.6.1.7). Catalysed by acylphosphatase: MUK71_05510.
